Organism: Orbilia oligospora ATCC 24927. Proteins placed by automatic annotation (unreviewed entries).

Other members. Genes: AOL_s00083g363 (G1XH82), AOL_s00083g367 (G1XH86), AOL_s00083g375 (G1XH94), AOL_s00193g115 (G1XRB6)

Pathway: cellulose degradation (glycan metabolism) in Orbilia oligospora ATCC 24927.
